Galactose metabolism in Streptomyces aidingensis

Class: Carbohydrate metabolism. Proteins placed by automatic annotation (unreviewed entries).

Member: galactokinase (EC 2.7.1.6). Genes: galK (SAMN05421773_102144, A0A1I1GUS8)
  alpha-D-galactose + ATP = alpha-D-galactose 1-phosphate + ADP + H(+) [RHEA:13553]
Member: UDP-glucose--hexose-1-phosphate uridylyltransferase (EC 2.7.7.12). Genes: SAMN05421773_102146 (A0A1I1H251)
  alpha-D-galactose 1-phosphate + UDP-alpha-D-glucose = alpha-D-glucose 1-phosphate + UDP-alpha-D-galactose [RHEA:13989]
Member: UDP-glucose 4-epimerase (EC 5.1.3.2). Genes: SAMN05421773_102145 (A0A1I1GUK0), SAMN05421773_103361 (A0A1I1JCN7)
  UDP-alpha-D-glucose = UDP-alpha-D-galactose [RHEA:22168]
